LPS core biosynthesis in Cronobacter turicensis z3032

Class: Bacterial outer membrane biogenesis. Proteins placed by automatic annotation (unreviewed entries).

Member: ADP-glyceromanno-heptose 6-epimerase (EC 5.1.3.20). Genes: hldD (Ctu_41300, C9Y388)
  ADP-D-glycero-beta-D-manno-heptose = ADP-L-glycero-beta-D-manno-heptose [RHEA:17577]
Member: D-glycero-beta-D-manno-heptose-7-phosphate kinase (EC 2.7.1.167); D-glycero-beta-D-manno-heptose 1-phosphate adenylyltransferase (EC 2.7.7.70). Genes: hldE (Ctu_35200, C9Y0C6)
  D-glycero-beta-D-manno-heptose 7-phosphate + ATP = D-glycero-beta-D-manno-heptose 1,7-bisphosphate + ADP + H(+) [RHEA:27473]
  D-glycero-beta-D-manno-heptose 1-phosphate + ATP + H(+) = ADP-D-glycero-beta-D-manno-heptose + diphosphate [RHEA:27465]
Member: D-sedoheptulose-7-phosphate isomerase (EC 5.3.1.28). Genes: gmhA (Ctu_08420, C9XWE7)
  2 D-sedoheptulose 7-phosphate = D-glycero-alpha-D-manno-heptose 7-phosphate + D-glycero-beta-D-manno-heptose 7-phosphate [RHEA:27489]
Member: lipid IVA 3-deoxy-D-manno-octulosonic acid transferase (EC 2.4.99.12); (Kdo)-lipid IVA 3-deoxy-D-manno-octulosonic acid transferase (EC 2.4.99.13). Genes: waaA (Ctu_41370, C9Y395)
  lipid IVA (E. coli) + CMP-3-deoxy-beta-D-manno-octulosonate = alpha-Kdo-(2->6)-lipid IVA (E. coli) + CMP + H(+) [RHEA:28066]
  alpha-Kdo-(2->6)-lipid IVA (E. coli) + CMP-3-deoxy-beta-D-manno-octulosonate = alpha-Kdo-(2->4)-alpha-Kdo-(2->6)-lipid IVA (E. coli) + CMP + H(+) [RHEA:28062]
